RNA biosynthesis > transcriptional regulation > transcription factor (S1Fa)
Helianthus annuus, MapMan bin assignment (PLAZA 5.0)

Identifier: 15.5.31
Parent bin: RNA biosynthesis > transcriptional regulation

Genes assigned to this bin (2):
- HanXRQChr02g0052001
- HanXRQChr13g0399601
